Chlorophyll biosynthesis in Corynebacterium matruchotii ATCC 14266

Class: Porphyrin-containing compound metabolism. Proteins placed by automatic annotation (unreviewed entries).

Member: 3,8-divinyl protochlorophyllide a 8-vinyl-reductase (NADPH) (EC 1.3.1.75). Genes: HMPREF0299_5643 (E0DIX9)
  protochlorophyllide a + NADP(+) = 3,8-divinyl protochlorophyllide a + NADPH + H(+) [RHEA:48884]
